Bacterial chemotaxis - Paraburkholderia bryophila
KEGG pathway pbry02030
Organism: Paraburkholderia bryophila (Prokaryotes > Bacteria > Betaproteobacteria > Paraburkholderia)
Derived from the reference map by orthology, which does not show that the pathway is active here.
Class: Cellular Processes > Cell motility

## Interactions and regulation (reference wiring, genes placed by orthology)
Key: -> activation, -| inhibition, => induced expression, =| repressed expression, --- binding, -+- dissociation, ..> indirect effect, -/- lost interaction, ... state change.
cheA/NDK50_36230 [cheA] -> cheY/NDK50_20280 [cheY]/NDK50_36210 [cheY]; NDK50_20250 [cheB]/NDK50_28050 [cheB]; NDK50_05920 [cheV] (phosphorylation)
NDK50_20250 [cheB]/NDK50_28050 [cheB] -> NDK50_00950 [mcp] group (NDK50_00950 [mcp], NDK50_00985 [mcp], NDK50_01750 [mcp], NDK50_11475 [mcp], NDK50_14035 [mcp], NDK50_14040 [mcp], NDK50_14485 [mcp], NDK50_15105 [mcp], NDK50_17600 [mcp], NDK50_23595 [mcp], NDK50_26290 [mcp], NDK50_31700 [mcp], NDK50_32660 [mcp], NDK50_33315 [mcp], NDK50_34850 [mcp], NDK50_35725 [mcp], NDK50_02075 [tsr], NDK50_03605 [tsr], NDK50_11130 [tsr], NDK50_11230 [tsr], NDK50_20265 [tsr], NDK50_35845 [tsr]); NDK50_10575 [aer]/NDK50_36000 [aer] (demethylation, inhibition)
NDK50_10575 [aer]/NDK50_36000 [aer] -> the complex of NDK50_20270 [cheW] + cheA/NDK50_36230 [cheA]
NDK50_00950 [mcp] group -> the complex of NDK50_20270 [cheW] + cheA/NDK50_36230 [cheA]
cheY/NDK50_20280 [cheY]/NDK50_36210 [cheY] ..> the complex of fliN + fliM + fliG
cheY/NDK50_20280 [cheY]/NDK50_36210 [cheY] -+- NDK50_21350 [cheC]
NDK50_21350 [cheC] --- cheD
cheD -> NDK50_00950 [mcp] group; NDK50_10575 [aer]/NDK50_36000 [aer]
the complex of fliN + fliM + fliG ..> the complex of motA/NDK50_25640 [motA] + motB/NDK50_25645 [motB]
NDK50_20260 [cheR]/NDK50_28045 [cheR] -> NDK50_00950 [mcp] group; NDK50_10575 [aer]/NDK50_36000 [aer] (methylation, inhibition)
cheZ -| cheY/NDK50_20280 [cheY]/NDK50_36210 [cheY] (dephosphorylation)
fliN -| cheY/NDK50_20280 [cheY]/NDK50_36210 [cheY] (dephosphorylation)
D-Ribose -> NDK50_03370 [rbsB] group (NDK50_03370 [rbsB], NDK50_03760 [rbsB], NDK50_11250 [rbsB], NDK50_11855 [rbsB], NDK50_17270 [rbsB], NDK50_22815 [rbsB], NDK50_23700 [rbsB], NDK50_33500 [rbsB], NDK50_35895 [rbsB])
Dipeptide -> NDK50_01230 [dppA]/NDK50_19980 [dppA]
Serine -> NDK50_02075 [tsr] group (NDK50_02075 [tsr], NDK50_03605 [tsr], NDK50_11130 [tsr], NDK50_11230 [tsr], NDK50_20265 [tsr], NDK50_35845 [tsr])
NDK50_02075 [tsr] group -> the complex of NDK50_20270 [cheW] + cheA/NDK50_36230 [cheA]

## Genes
NDK50_00950: methyl-accepting chemotaxis protein [K03406]
NDK50_00985: methyl-accepting chemotaxis protein [K03406]
NDK50_01750: methyl-accepting chemotaxis protein [K03406]
NDK50_11475: methyl-accepting chemotaxis protein [K03406]
NDK50_14035: methyl-accepting chemotaxis protein [K03406]
NDK50_14040: methyl-accepting chemotaxis protein [K03406]
NDK50_14485: methyl-accepting chemotaxis protein [K03406]
NDK50_15105: methyl-accepting chemotaxis protein [K03406]
NDK50_17600: methyl-accepting chemotaxis protein [K03406]
NDK50_23595: methyl-accepting chemotaxis protein [K03406]
NDK50_26290: methyl-accepting chemotaxis protein [K03406]
NDK50_31700: methyl-accepting chemotaxis protein [K03406]
NDK50_32660: methyl-accepting chemotaxis protein [K03406]
NDK50_33315: methyl-accepting chemotaxis protein [K03406]
NDK50_34850: methyl-accepting chemotaxis protein [K03406]
NDK50_35725: Cache 3/Cache 2 fusion domain-containing protein [K03406]
NDK50_02075: methyl-accepting chemotaxis protein [K05874]
NDK50_03605: methyl-accepting chemotaxis protein [K05874]
NDK50_11130: methyl-accepting chemotaxis protein [K05874]
NDK50_11230: methyl-accepting chemotaxis protein [K05874]
NDK50_20265: methyl-accepting chemotaxis protein [K05874]
NDK50_35845: methyl-accepting chemotaxis protein [K05874]
NDK50_10575: methyl-accepting chemotaxis protein [K03776]
NDK50_36000: methyl-accepting chemotaxis protein [K03776]
NDK50_03370: ABC transporter substrate-binding protein [K10439]
NDK50_03760: substrate-binding domain-containing protein [K10439]
NDK50_11250: sugar ABC transporter substrate-binding protein [K10439]
NDK50_11855: ABC transporter substrate-binding protein [K10439]
NDK50_17270: ABC transporter substrate-binding protein [K10439]
NDK50_22815: sugar ABC transporter substrate-binding protein [K10439]
NDK50_23700: substrate-binding domain-containing protein [K10439]
NDK50_33500: substrate-binding domain-containing protein [K10439]
NDK50_35895: sugar ABC transporter substrate-binding protein [K10439]
NDK50_01230: ABC transporter substrate-binding protein [K12368]
NDK50_19980: ABC transporter substrate-binding protein [K12368]
cheA (NDK50_20275): chemotaxis protein CheA [K03407; EC 2.7.13.3]
NDK50_36230: MCP four helix bundle domain-containing protein [K03407; EC 2.7.13.3]
NDK50_20270: chemotaxis protein CheW [K03408]
cheY (NDK50_20245): chemotaxis response regulator CheY [K03413]
NDK50_20280: response regulator [K03413]
NDK50_36210: response regulator [K03413]
NDK50_21350: chemotaxis protein CheC [K03410]
cheZ (NDK50_20240): protein phosphatase CheZ [K03414]
NDK50_20250: chemotaxis response regulator protein-glutamate methylesterase [K03412; EC 3.1.1.61, 3.5.1.44]
NDK50_28050: chemotaxis protein CheB [K03412; EC 3.1.1.61, 3.5.1.44]
NDK50_05920: chemotaxis protein [K03415]
cheD (NDK50_20255): chemoreceptor glutamine deamidase CheD [K03411; EC 3.5.1.44]
NDK50_20260: chemotaxis protein CheR [K00575; EC 2.1.1.80]
NDK50_28045: protein-glutamate O-methyltransferase CheR [K00575; EC 2.1.1.80]
fliG (NDK50_20055): flagellar motor switch protein FliG [K02410]
fliM (NDK50_20090): flagellar motor switch protein FliM [K02416]
fliN (NDK50_20095): flagellar motor switch protein FliN [K02417]
motA (NDK50_20290): flagellar motor stator protein MotA [K02556]
NDK50_25640: flagellar motor protein [K02556]
motA (NDK50_32570): flagellar motor stator protein MotA [K02556]
motB (NDK50_20285): flagellar motor protein MotB [K02557]
NDK50_25645: OmpA family protein [K02557]
motB (NDK50_32575): flagellar motor protein MotB [K02557]
